Organism: Pteropus vampyrus. Proteins placed by automatic annotation (unreviewed entries).

Sub-pathway: S-adenosylmethioninamine from S-adenosyl-L-methionine
Step 1 of 1: adenosylmethionine decarboxylase (EC 4.1.1.50). Genes: AMD1 (A0A6P3QTY2)
  S-adenosyl-L-methionine + H(+) = S-adenosyl 3-(methylsulfanyl)propylamine + CO2 [RHEA:15981]

Pathway: S-adenosylmethioninamine biosynthesis (amine and polyamine biosynthesis) in Pteropus vampyrus.
